Organism: Eragrostis curvula
Source: MapMan bin assignment (PLAZA 5.0)

Genes assigned to this bin (5):
EJB05_18022, EJB05_18145, EJB05_20980, EJB05_39041, EJB05_39068

MapMan bin: Protein homeostasis > ubiquitin-proteasome system > ubiquitin-fold protein conjugation > Cullin-based ubiquitylation complexes > CUL3-BTB E3 ubiquitin ligase complexes > BTB/POZ substrate adaptor activities > substate adaptor (BT)
Identifier: 19.2.2.8.2.2.4
Parent bin: Protein homeostasis > ubiquitin-proteasome system > ubiquitin-fold protein conjugation > Cullin-based ubiquitylation complexes > CUL3-BTB E3 ubiquitin ligase complexes > BTB/POZ substrate adaptor activities
